A KEGG organism pathway
Organism: Neodiprion virginianus (Eukaryotes > Animals > Insects > Hymenoptera)
Projected from a reference pathway through KEGG orthologs, so not all of it need apply to this organism.
Only part of this genome's gene assignments is listed here.

## Reactions
  Lactosylceramide => Globotriaosylceramide. UDP-D-galactose + Lactosylceramide <=> UDP + Globotriaosylceramide (R05960, EC 2.4.1.228). Catalysed by lactosylceramide 4-alpha-galactosyltransferase: 124297111.
  Globoside => Globotriaosylceramide. H2O + Globoside <=> N-Acetyl-D-galactosamine + Globotriaosylceramide (R05963, EC 3.2.1.52). Catalysed by hexosaminidase: Hexo1 (124302443).
  Galactosylgloboside => Globo-H. GDP-L-fucose + Galactosylgloboside <=> GDP + Globo-H (R05968, EC 2.4.1.69). Catalysed by galactoside 2-L-fucosyltransferase 1/2: 124307120.
  Forssman antigen => Globoside. H2O + Forssman antigen <=> N-Acetyl-D-galactosamine + Globoside (R05966, EC 3.2.1.49). Catalysed by alpha-N-acetylgalactosaminidase: 124308024.
  Globoside => IV4-alpha-Gal-Gb4Cer. UDP-D-galactose + Globoside <=> UDP + IV4-alpha-Gal-Gb4Cer (R11376, EC 2.4.1.228). Catalysed by lactosylceramide 4-alpha-galactosyltransferase: 124297111.
  NORint => NOR2 antigen. UDP-D-galactose + NORint <=> UDP + NOR2 antigen (R11377, EC 2.4.1.228). Catalysed by lactosylceramide 4-alpha-galactosyltransferase: 124297111.

Name of this pathway: Glycosphingolipid biosynthesis - globo and isoglobo series - Neodiprion virginianus
KEGG pathway nvg00603
Class: Metabolism > Glycan biosynthesis and metabolism
